A KEGG organism pathway
Organism: Pseudomonas rhizosphaerae (Prokaryotes > Bacteria > other Gammaproteobacteria > Pseudomonas)
Derived from the reference map by orthology, which does not show that the pathway is active here.

Genes
LT40_00575: DNA mismatch repair protein MutS [K03555]
mutL (LT40_14075): DNA mismatch repair protein [K03572]
LT40_01570: DNA helicase II [K03657; EC 5.6.2.4]
uvrD (LT40_16520): DNA-dependent helicase II [K03657; EC 5.6.2.4]
sbcB (LT40_04330): exonuclease I [K01141; EC 3.1.11.1]
LT40_03630: exodeoxyribonuclease [K03601; EC 3.1.11.6]
LT40_18940: exodeoxyribonuclease VII small subunit [K03602; EC 3.1.11.6]
LT40_20755: ssDNA exonuclease RecJ [K07462; EC 3.1.-.-]
LT40_18820: single-stranded DNA-binding protein [K03111]
LT40_00485: DNA polymerase III subunit alpha [K02337; EC 2.7.7.7]
LT40_16310: DNA polymerase III subunit beta [K02338; EC 2.7.7.7]
LT40_19170: DNA polymerase III subunit delta [K02340; EC 2.7.7.7]
LT40_00745: DNA polymerase III subunit delta' [K02341; EC 2.7.7.7]
LT40_02205: DNA polymerase III subunit epsilon [K02342; EC 2.7.7.7]
LT40_14365: DNA polymerase III subunit epsilon [K02342; EC 2.7.7.7]
LT40_19425: DNA polymerase III subunit epsilon [K02342; EC 2.7.7.7]
LT40_03165: DNA polymerase III subunit chi [K02339; EC 2.7.7.7]
LT40_09155: NAD-dependent DNA ligase LigA [K01972; EC 6.5.1.2]
LT40_08985: restriction endonuclease subunit M [K06223; EC 2.1.1.72]

This pathway is Mismatch repair - Pseudomonas rhizosphaerae.
KEGG pathway prh03430
Class: Genetic Information Processing > Replication and repair

DNA mismatch repair (MMR) is a highly conserved biological pathway that plays a key role in maintaining genomic stability. MMR corrects DNA mismatches generated during DNA replication, thereby preventing mutations from becoming permanent in dividing cells. MMR also suppresses homologous recombination and was recently shown to play a role in DNA damage signaling. Defects in MMR are associated with genome-wide instability, predisposition to certain types of cancer including HNPCC, resistance to certain chemotherapeutic agents, and abnormalities in meiosis and sterility in mammalian systems. The Escherichia coli MMR pathway has been extensively studied and is well characterized. In E. coli, the mismatch-activated MutS-MutL-ATP complex licenses MutH to incise the nearest unmethylated GATC sequence. UvrD and an exonuclease generate a gap. This gap is filled by pol III and DNA ligase. The GATC sites are then methylated by Dam. Several human MMR proteins have been identified based on their homology to E. coli MMR proteins. These include human homologs of MutS and MutL. Although E. coli MutS and MutL proteins are homodimers, human MutS and MutL homologs are heterodimers. The role of hemimethylated dGATC sites as a signal for strand discrimination is not conserved from E. coli to human. Human MMR is presumed to be nick-directed in vivo, and is thought to discriminate daughter and template strands using a strand-specific nick.
